Tetrahydrofolate biosynthesis in Kingella kingae ATCC 23330

Class: Cofactor biosynthesis. Proteins placed by automatic annotation (unreviewed entries).

Sub-pathway: 2-amino-4-hydroxy-6-hydroxymethyl-7,8-dihydropteridine diphosphate from 7,8-dihydroneopterin triphosphate
Step 3 of 4: dihydroneopterin aldolase (EC 4.1.2.25); 7,8-dihydroneopterin epimerase (EC 5.1.99.8). Genes: folB (HMPREF0476_0533, F5S5Q0)
  7,8-dihydroneopterin = 6-hydroxymethyl-7,8-dihydropterin + glycolaldehyde [RHEA:10540]
  7,8-dihydroneopterin = 7,8-dihydromonapterin [RHEA:45328]

Sub-pathway: 7,8-dihydrofolate from 2-amino-4-hydroxy-6-hydroxymethyl-7,8-dihydropteridine diphosphate and 4-aminobenzoate
Step 1 of 2: dihydropteroate synthase (EC 2.5.1.15). Genes: folP (HMPREF0476_1122, F5S7D9)
  (7,8-dihydropterin-6-yl)methyl diphosphate + 4-aminobenzoate = 7,8-dihydropteroate + diphosphate [RHEA:19949]
Step 2 of 2: tetrahydrofolate synthase (EC 6.3.2.17); dihydrofolate synthase (EC 6.3.2.12). Genes: folC (HMPREF0476_0805, F5S6H2)
  (6S)-5,6,7,8-tetrahydrofolyl-(gamma-L-Glu)(n) + L-glutamate + ATP = (6S)-5,6,7,8-tetrahydrofolyl-(gamma-L-Glu)(n+1) + ADP + phosphate + H(+) [RHEA:10580]
  7,8-dihydropteroate + L-glutamate + ATP = 7,8-dihydrofolate + ADP + phosphate + H(+) [RHEA:23584]
  (6R)-5,10-methylenetetrahydrofolyl-(gamma-L-Glu)(n) + L-glutamate + ATP = (6R)-5,10-methylenetetrahydrofolyl-(gamma-L-Glu)(n+1) + ADP + phosphate + H(+) [RHEA:51912]
  10-formyltetrahydrofolyl-(gamma-L-Glu)(n) + L-glutamate + ATP = 10-formyltetrahydrofolyl-(gamma-L-Glu)(n+1) + ADP + phosphate + H(+) [RHEA:51904]

Sub-pathway: 5,6,7,8-tetrahydrofolate from 7,8-dihydrofolate
Step 1 of 1: dihydrofolate reductase (EC 1.5.1.3). Genes: folA (HMPREF0476_0394, F5S5B1)
  (6S)-5,6,7,8-tetrahydrofolate + NADP(+) = 7,8-dihydrofolate + NADPH + H(+) [RHEA:15009]

Not placed at a step:
Other members. Genes: folK (HMPREF0476_0258, F5S4X5)
